Escherichia albertii RM10507

Carbohydrate-active enzymes of this genome, by CAZy family (locus or protein name [GenBank protein]).
Taxonomy ID: 208962
Lineage: cellular organisms; Bacteria; Pseudomonadati; Pseudomonadota; Gammaproteobacteria; Enterobacterales; Enterobacteriaceae; Escherichia
Glycoside Hydrolases (GH) in 48 proteins; GlycosylTransferases (GT) in 37 proteins; Carbohydrate Esterases (CE) in 4 proteins; Carbohydrate-Binding Modules (CBM) in 7 proteins

GH1
  FYK20_16425 [QTA12400.1]
  FYK20_08225 [QTA10952.1]
GH2
  FYK20_17575 (EbgA) [QTA12607.1]
GH3
  FYK20_11865 (BglX) [QTA11586.1]
  FYK20_06005 (NagZ) [QTA10560.1]
GH4
  FYK20_09095 [QTA11105.1]
GH8
  FYK20_19835 (BcsZ) [QTA14122.1]
GH13
  FYK20_10695 (AmyA) [QTA11386.1]
  FYK20_24065 (TreC) [QTA13767.1]
GH19
  FYK20_13615 [QTA11908.1]
GH23
  FYK20_22775 [QTA13534.1]
  FYK20_25505 [QTA14230.1]
  FYK20_14120 (MltF) [QTA12000.1]
  FYK20_16785 (MltC) [QTA14103.1]
  FYK20_25050 (SltY) [QTA13937.1]
  FYK20_06320 (EmtA) [QTA10619.1]
GH23+CBM50+CBM50
  FYK20_01080 (MltD) [QTA09696.1]
GH24
  FYK20_25935 [QTA14320.1]
  FYK20_11065 [QTA11452.1]
  FYK20_01715 [QTA13961.1]
  FYK20_05180 [QTA10418.1]
  FYK20_03315 (fragment) [QTA13975.1]
  FYK20_14990 [QTA12145.1]
  FYK20_07085 [QTA10753.1]
  FYK20_09280 [QTA11141.1]
GH25
  FYK20_11630 [QTA11543.1]
GH31
  FYK20_21680 (YihQ) [QTA13339.1]
GH37
  FYK20_19780 (TreF) [QTA13014.1]
  FYK20_06370 [QTA10628.1]
GH63
  FYK20_17595 [QTA12611.1]
GH73
  FYK20_05880 (FlgJ) [QTA10536.1]
GH77
  FYK20_19140 (MalQ) [QTA12897.1]
GH102
  FYK20_15885 (MltA) [QTA12308.1]
GH103
  FYK20_15375 (MltB) [QTA12210.1]
GH104
  FYK20_24795 [QTA13891.1]
  FYK20_21930 [QTA13387.1]
  FYK20_14320 [QTA12035.1]
GH108
  FYK20_01735 [QTA09814.1]
GH186
  FYK20_05735 (MdoG) [QTA14002.1]
  FYK20_07805 [QTA10881.1]
GHnc
  FYK20_23300 (EtgA) [QTA14153.1]
  FYK20_16105 [QTA12341.1]
  FYK20_15150 [QTA12170.1]
  FYK20_20040 [QTA13056.1]
  FYK20_05955 (YceG) [QTA10551.1]
GT2
  FYK20_20260 (WaaH) [QTA13097.1]
  FYK20_12540 (ArnC) [QTA11712.1]
  FYK20_19845 (BcsA) [QTA13025.1]
  FYK20_05740 (MdoH) [QTA10510.1]
  FYK20_11440 [QTA11508.1]
GT4
  FYK20_11435 [QTA11507.1]
  FYK20_26195 [QTA14353.1]
  FYK20_20295 [QTA13104.1]
  FYK20_20320 (WaaB) [QTA13109.1]
  FYK20_20335 (RfaG) [QTA13112.1]
GT5
  FYK20_19235 (GlgA) [QTA12915.1]
GT8
  FYK20_20315 (WaaO) [QTA13108.1]
  FYK20_20310 (RfaJ) [QTA13107.1]
GT9
  FYK20_20340 (RfaQ) [QTA13113.1]
  FYK20_20285 (RfaC) [QTA13102.1]
  FYK20_20280 (RfaF) [QTA13101.1]
GT19
  FYK20_00945 (LpxB) [QTA09676.1]
GT20
  FYK20_10205 (OtsA) [QTA11304.1]
GT26
  FYK20_21255 (RffM) [QTA13269.1]
GT28
  FYK20_00465 (MurG) [QTA09586.1]
GT30
  FYK20_20345 [QTA13114.1]
GT35
  FYK20_19230 [QTA12914.1]
  FYK20_19145 (MalP) [QTA12898.1]
GT44
  FYK20_26060 [QTA14333.1]
GT51
  FYK20_00770 (MrcB) [QTA09642.1]
  FYK20_18210 (MtgA) [QTA12725.1]
  FYK20_13945 (PbpC) [QTA11967.1]
  FYK20_19035 (MrcA) [QTA12876.1]
GT56
  FYK20_21245 (RffT) [QTA13267.1]
GT73
  FYK20_20300 (WaaZ) [QTA13105.1]
GT83
  FYK20_12555 (ArnT) [QTA11715.1]
GT119
  FYK20_00460 (FtsW) [QTA09585.1]
  FYK20_02985 (MrdB) [QTA10041.1]
GT120
  FYK20_21250 (WzyE) [QTA13268.1]
GT121
  FYK20_20290 (RfaL) [QTA13103.1]
GT129
  FYK20_11425 (WzY) [QTA11505.1]
GTnc
  FYK20_11420 [QTA11504.1]
CE8
  FYK20_04105 [QTA10221.1]
CE9
  FYK20_17860 (NagA) [QTA12659.1]
  FYK20_03610 (NagA) [QTA10142.1]
CE11
  FYK20_00495 (LpxC) [QTA09592.1]
CBM34+GH13
  FYK20_02015 (MalZ) [QTA09863.1]
CBM48+GH13
  FYK20_19250 (GlgB) [QTA12918.1]
  FYK20_19245 (GlgX) [QTA12917.1]
CBM50
  FYK20_15575 (NlpD) [QTA12249.1]
  FYK20_16235 [QTA12365.1]
  FYK20_10040 (MepM) [QTA11278.1]